A KEGG organism pathway
Organism: Candidatus Blochmanniella chromaiodes (Prokaryotes > Bacteria > Enterobacteria > Blochmanniella)
Derived from the reference map by orthology, which does not show that the pathway is active here.

Reactions
* Enzyme N6-(dihydrolipoyl)lysine => Enzyme N6-(lipoyl)lysine. Enzyme N6-(dihydrolipoyl)lysine + NAD+ <=> Enzyme N6-(lipoyl)lysine + NADH + H+ (R07618, EC 1.8.1.4). Catalysed by dihydrolipoyl dehydrogenase: lpdA (BCHRO640_157).
* Acetyl-CoA => Malonyl-CoA. ATP + Acetyl-CoA + HCO3- <=> ADP + Orthophosphate + Malonyl-CoA (R00742, EC 6.4.1.2). Catalysed by acetyl-CoA carboxylase, biotin carboxylase subunit: accC (BCHRO640_307); acetyl-CoA carboxylase carboxyl transferase subunit alpha: accA (BCHRO640_303); acetyl-CoA carboxylase carboxyl transferase subunit beta: accD (BCHRO640_526); acetyl-CoA carboxylase biotin carboxyl carrier protein: accB (BCHRO640_308).
* Succinate <=> Succinyl-CoA. ATP + Succinate + CoA <=> ADP + Orthophosphate + Succinyl-CoA (R00405, EC 6.2.1.5). Catalysed by succinyl-CoA synthetase alpha subunit: sucD (BCHRO640_353); succinyl-CoA synthetase beta subunit: sucC (BCHRO640_352).

Compounds on the reference map, across all species
Acetyl-CoA; Succinate; Thiamin diphosphate; Malonyl-CoA; Succinyl-CoA; beta-Alanine; Propanoyl-CoA; 2-Oxobutanoate; Glycerone phosphate; Propanoate; (S)-Lactate; 3-Oxopropanoate; (S)-Lactaldehyde; Propanal; Acrylic acid; Methylglyoxal; Propane-1,2-diol; (S)-Methylmalonyl-CoA; Propynoate; Lactoyl-CoA; Propenoyl-CoA; 3-Hydroxypropanoate; (R)-Methylmalonyl-CoA; Methylmalonate; 2-Methylcitrate; beta-Alanyl-CoA; Propanoyl phosphate; (Z)-But-2-ene-1,2,3-tricarboxylate; (2S,3R)-3-Hydroxybutane-1,2,3-tricarboxylate; Hydroxyacetone; 3-Hydroxypropionyl-CoA; Propane-1-ol; Propionyladenylate; 2-Hydroxybutanoic acid; 3-Oxopropionyl-CoA; (S)-Methylmalonate semialdehyde; Enzyme N6-(lipoyl)lysine; Enzyme N6-(dihydrolipoyl)lysine; 2-(alpha-Hydroxypropyl)thiamine diphosphate; Enzyme N6-(S-propyldihydrolipoyl)lysine; 2-Methyl-trans-aconitate

Name of this pathway: Propanoate metabolism - Candidatus Blochmanniella chromaiodes
KEGG pathway bchr00640
Class: Metabolism > Carbohydrate metabolism

Related pathways
* Glycolysis / Gluconeogenesis; Citrate cycle (TCA cycle); Glycine, serine and threonine metabolism; Cysteine and methionine metabolism; Valine, leucine and isoleucine degradation; Pyruvate metabolism; C5-Branched dibasic acid metabolism; Pantothenate and CoA biosynthesis
